One subsystem of AGORA2 Enterorhabdus caecimuris B7, a genome-scale metabolic model of Enterorhabdus caecimuris B7, version 2.01: 149 reactions and 13 genes.

reaction | equation | compartment | EC | gene rule | PMID
14-methyl-hexa-decanoyl-ACP[acyl-carrier-protein] transferase | 14-methyl-hexa-decanoyl-ACP + CoA <-> acyl carrier protein + fa12coa,Anteiso-C17:0 CoA Anteisoheptadecanoyl-CoA | cytosol | 2.3.1.180 | C811_RS15185 | -
2-methylbutanoyl-CoA[acyl-carrier-protein] transferase | 2-methylbutanoyl-CoA(4-) + acyl carrier protein <-> 2-methylbutanoyl-ACP,2-methylbutyryl-ACP + CoA | cytosol | 2.3.1.180 | C811_RS15185 | -
12-methyl-tetra-decanoyl-ACP[acyl-carrier-protein] transferase | 12-methyl-tetra-decanoyl-ACP + CoA <-> acyl carrier protein + fa4coa,Anteiso-C15:0 CoA Anteisopentadecanoyl-CoA | cytosol | 2.3.1.180 | C811_RS15185 | -
2-methylpropionyl-CoA[acyl-carrier-protein] transferase | acyl carrier protein + isobutyryl-CoA(4-) <-> 2-methylpropionyl-ACP,isobutyryl-ACP + CoA | cytosol | 2.3.1.180 | C811_RS15185 | -
14-methyl-pentadecanoyl-ACP[acyl-carrier-protein] transferase | 14-methyl-pentadecanoyl-ACP + CoA <-> acyl carrier protein + fa6coa,Iso-C16:0 CoA Isohexadecanoyl-CoA | cytosol | 2.3.1.180 | C811_RS15185 | -
15-methyl-hexa-decanoyl-ACP[acyl-carrier-protein] transferase | 15-methyl-hexa-decanoyl-ACP + CoA <-> acyl carrier protein + fa11coa, Iso-C17:0 CoA Isoheptadecanoyl-CoA | cytosol | 2.3.1.180 | C811_RS15185 | -
13-methyl-tetra-decanoyl-ACP[acyl-carrier-protein] transferase | 13-methyl-tetra-decanoyl-ACP + CoA <-> acyl carrier protein + fa3coa,Iso-C15:0 CoA Isopentadecanoyl-CoA | cytosol | 2.3.1.180 | C811_RS15185 | -
12-methyl-tridecanoyl-ACP[acyl-carrier-protein] transferase | 12-methyl-tridecanoyl-ACP + CoA <-> acyl carrier protein + fa1coa,Iso-C14:0 CoA Isotetradecanoyl-CoA | cytosol | 2.3.1.180 | C811_RS15185 | -
3-methylbutanoyl-CoA[acyl-carrier-protein] transferase | acyl carrier protein + Isovaleryl-CoA <-> 3-methylbutanoyl-ACP,isovaleryl-ACP + CoA | cytosol | 2.3.1.180 | C811_RS15185 | -
hexadecanoyl-ACP[acyl-carrier-protein] transferase | CoA + Palmitoyl-ACP (n-C16:0ACP) <-> acyl carrier protein + Palmitoyl-CoA (n-C16:0CoA) | cytosol | 2.3.1.180 | C811_RS15185 | -
stearyl-ACP[acyl-carrier-protein] transferase | CoA + Octadecanoyl-ACP (n-C18:0ACP) <-> acyl carrier protein + Stearoyl-CoA (n-C18:0CoA) | cytosol | 2.3.1.180 | C811_RS15185 | -
tetradecanoyl-ACP[acyl-carrier-protein] transferase | CoA + Myristoyl-ACP (n-C14:0ACP) <-> acyl carrier protein + Tetradecanoyl-CoA (n-C14:0CoA) | cytosol | 2.3.1.180 | C811_RS15185 | -
myristoyl-1-acylglycerol-3-phosphate O-acyltransferase | 1-tetradecanoyl-sn-glycerol 3-phosphate + Tetradecanoyl-CoA (n-C14:0CoA) -> CoA + 1,2-ditetradecanoyl-sn-glycerol 3-phosphate | cytosol | 2.3.1.51 | C811_RS05675 | -
CDP-diacylglycerol synthetase (n-C14:0) | CTP + H+ + 1,2-ditetradecanoyl-sn-glycerol 3-phosphate -> CDP-1,2-ditetradecanoylglycerol + Diphosphate | cytosol | 2.7.7.41 | C811_RS0104050 | -
Phosphatidylglycerol synthase (n-C14:0) | CDP-1,2-ditetradecanoylglycerol + Glycerol 3-phosphate -> CMP + H+ + Phosphatidylglycerophosphate (ditetradecanoyl, n-C14:0) | cytosol | 2.7.8.5 | pgsA or C811_RS06740 | -
phosphatidylglycerol phosphate phosphatase (n-C14:0) | H2O + Phosphatidylglycerophosphate (ditetradecanoyl, n-C14:0) -> Phosphatidylglycerol (ditetradecanoyl, n-C14:0) + phosphate | cytosol | 3.1.3.27 | C811_RS13110 | -
stearoyl-1-acylglycerol-3-phosphate O-acyltransferase | 1-octadecanoyl-sn-glycerol 3-phosphate + Stearoyl-CoA (n-C18:0CoA) -> CoA + 1,2-dioctadecanoyl-sn-glycerol 3-phosphate | cytosol | 2.3.1.51 | C811_RS05675 | -
CDP-diacylglycerol synthetase (n-C18:0) | CTP + H+ + 1,2-dioctadecanoyl-sn-glycerol 3-phosphate -> CDP-1,2-dioctadecanoylglycerol + Diphosphate | cytosol | 2.7.7.41 | C811_RS0104050 | -
Phosphatidylglycerol synthase (n-C18:0) | CDP-1,2-dioctadecanoylglycerol + Glycerol 3-phosphate -> CMP + H+ + Phosphatidylglycerophosphate (dioctadecanoyl, n-C18:0) | cytosol | 2.7.8.5 | pgsA or C811_RS06740 | -
phosphatidylglycerol phosphate phosphatase (n-C18:0) | H2O + Phosphatidylglycerophosphate (dioctadecanoyl, n-C18:0) -> Phosphatidylglycerol (dioctadecanoyl, n-C18:0) + phosphate | cytosol | 3.1.3.27 | C811_RS13110 | -
stearoyl-cardiolipin synthase | 2 Phosphatidylglycerol (dioctadecanoyl, n-C18:0) <-> cardiolipin (tetraoctadecanoyl, n-C18:0) + Glycerol | cytosol | 2.7.8.- | - | -
anteisoheptadecanoyl-cardiolipin synthase | 2 Phosphatidylglycerol (14-methyl-hexadecanoyl, anteiso-C17) <-> cardiolipin (14-methyl-hexadecanoyl, anteiso-C17) + Glycerol | cytosol | 2.7.8.- | - | -
isoheptadecanoyl-cardiolipin synthase | 2 Phosphatidylglycerol (15-methyl-hexadecanoyl, iso-C17) <-> cardiolipin (15-methyl-hexadecanoyl, iso-C17) + Glycerol | cytosol | 2.7.8.- | - | -
Glycerol Kinase | ATP + Glycerol -> ADP + Glycerol 3-phosphate + H+ | cytosol | 2.7.1.30 | glpK | -
glycerol-3-phosphate acyltransferase (C12:0) | Dodecanoyl-ACP (n-C12:0ACP) + Glycerol 3-phosphate -> 1-acyl-sn-glycerol 3-phosphate(2-) + acyl carrier protein | cytosol | 2.3.1.15 | plsX and C811_RS05695 | -
1-tetradecanoyl-sn-glycerol 3-phosphate O-acyltransferase (n-C12:0) | 1-acyl-sn-glycerol 3-phosphate(2-) + Dodecanoyl-ACP (n-C12:0ACP) -> acyl carrier protein + 1,2-didodecanoyl-sn-glycerol 3-phosphate | cytosol | 2.3.1.51 | C811_RS05675 | -
CDP-diacylglycerol synthetase (n-C12:0) | CTP + H+ + 1,2-didodecanoyl-sn-glycerol 3-phosphate -> CDP-1,2-didodecanoylglycerol + Diphosphate | cytosol | 2.7.7.41 | C811_RS0104050 | -
Phosphatidylglycerol synthase (n-C12:0) | CDP-1,2-didodecanoylglycerol + Glycerol 3-phosphate -> CMP + H+ + Phosphatidylglycerophosphate (didodecanoyl, n-C12:0) | cytosol | 2.7.8.5 | pgsA or C811_RS06740 | -
phosphatidylglycerol phosphate phosphatase (n-C14:0) | H2O + Phosphatidylglycerophosphate (didodecanoyl, n-C12:0) -> Phosphatidylglycerol (didodecanoyl, n-C12:0) + phosphate | cytosol | 3.1.3.27 | C811_RS13110 | -
Lysophospholipase L1 (2-acylglycerophosphotidate, n-C12:0) | 1-acyl-sn-glycerol 3-phosphate(2-) + H2O -> laurate + Glycerol 3-phosphate + H+ | cytosol | 3.1.1.5 | C811_RS05305 | -
glycerol-3-phosphate acyltransferase (C14:0) | Glycerol 3-phosphate + Myristoyl-ACP (n-C14:0ACP) -> 1-tetradecanoyl-sn-glycerol 3-phosphate + acyl carrier protein | cytosol | 2.3.1.15 | C811_RS05695 and plsX | -
1-tetradecanoyl-sn-glycerol 3-phosphate O-acyltransferase (n-C14:0) | 1-tetradecanoyl-sn-glycerol 3-phosphate + Myristoyl-ACP (n-C14:0ACP) -> acyl carrier protein + 1,2-ditetradecanoyl-sn-glycerol 3-phosphate | cytosol | 2.3.1.51 | C811_RS05675 | -
Lysophospholipase L1 (2-acylglycerophosphotidate, n-C14:0) | 1-tetradecanoyl-sn-glycerol 3-phosphate + H2O -> Glycerol 3-phosphate + H+ + tetradecanoate (n-C14:0) | cytosol | 3.1.1.5 | C811_RS05305 | -
glycerol-3-phosphate acyltransferase (C14:1) | Glycerol 3-phosphate + cis-tetradec-7-enoyl-[acyl-carrier protein] (n-C14:1) -> 1-tetradec-7-enoyl-sn-glycerol 3-phosphate + acyl carrier protein | cytosol | 2.3.1.15 | plsX and C811_RS05695 | -
1-tetradec-7-enoyl-sn-glycerol 3-phosphate O-acyltransferase (n-C14:1) | 1-tetradec-7-enoyl-sn-glycerol 3-phosphate + cis-tetradec-7-enoyl-[acyl-carrier protein] (n-C14:1) -> acyl carrier protein + 1,2-ditetradec-7-enoyl-sn-glycerol 3-phosphate | cytosol | 2.3.1.51 | C811_RS05675 | -
CDP-diacylglycerol synthetase (n-C14:1) | CTP + H+ + 1,2-ditetradec-7-enoyl-sn-glycerol 3-phosphate -> CDP-1,2-ditetradec-7-enoylglycerol + Diphosphate | cytosol | 2.7.7.41 | C811_RS0104050 | -
Phosphatidylglycerol synthase (n-C14:1) | CDP-1,2-ditetradec-7-enoylglycerol + Glycerol 3-phosphate -> CMP + H+ + Phosphatidylglycerophosphate (ditetradec-7-enoyl, n-C14:1) | cytosol | 2.7.8.5 | C811_RS06740 or pgsA | -
phosphatidylglycerol phosphate phosphatase (n-C14:1) | H2O + Phosphatidylglycerophosphate (ditetradec-7-enoyl, n-C14:1) -> Phosphatidylglycerol (ditetradec-7-enoyl, n-C14:1) + phosphate | cytosol | 3.1.3.27 | C811_RS13110 | -
Lysophospholipase L1 (2-acylglycerophosphotidate, n-C14:1) | 1-tetradec-7-enoyl-sn-glycerol 3-phosphate + H2O -> Glycerol 3-phosphate + H+ + tetradecenoate (n-C14:1) | cytosol | 3.1.1.5 | C811_RS05305 | -
glycerol-3-phosphate acyltransferase (C16:0) | Glycerol 3-phosphate + Palmitoyl-ACP (n-C16:0ACP) -> 1-hexadecanoyl-sn-glycerol 3-phosphate + acyl carrier protein | cytosol | 2.3.1.15 | C811_RS05695 and plsX | -
palmitoyl-1-acylglycerol-3-phosphate O-acyltransferase | 1-hexadecanoyl-sn-glycerol 3-phosphate + Palmitoyl-CoA (n-C16:0CoA) -> CoA + 1,2-dihexadecanoyl-sn-glycerol 3-phosphate | cytosol | 2.3.1.51 | C811_RS05675 | -
CDP-diacylglycerol synthetase (n-C16:0) | CTP + H+ + 1,2-dihexadecanoyl-sn-glycerol 3-phosphate -> CDP-1,2-dihexadecanoylglycerol + Diphosphate | cytosol | 2.7.7.41 | C811_RS0104050 | -
Phosphatidylglycerol synthase (n-C16:0) | CDP-1,2-dihexadecanoylglycerol + Glycerol 3-phosphate -> CMP + H+ + Phosphatidylglycerophosphate (dihexadecanoyl, n-C16:0) | cytosol | 2.7.8.5 | C811_RS06740 or pgsA | -
phosphatidylglycerol phosphate phosphatase (n-C16:0) | H2O + Phosphatidylglycerophosphate (dihexadecanoyl, n-C16:0) -> Phosphatidylglycerol (dihexadecanoyl, n-C16:0) + phosphate | cytosol | 3.1.3.27 | C811_RS13110 | -
1-hexadecanoyl-sn-glycerol 3-phosphate O-acyltransferase (n-C16:0) | 1-hexadecanoyl-sn-glycerol 3-phosphate + Palmitoyl-ACP (n-C16:0ACP) -> acyl carrier protein + 1,2-dihexadecanoyl-sn-glycerol 3-phosphate | cytosol | 2.3.1.51 | C811_RS05675 | -
Lysophospholipase L1 (2-acylglycerophosphotidate, n-C16:0) | 1-hexadecanoyl-sn-glycerol 3-phosphate + H2O -> Glycerol 3-phosphate + H+ + Hexadecanoate (n-C16:0) | cytosol | 3.1.1.5 | C811_RS05305 | -
glycerol-3-phosphate acyltransferase (C16:1) | Glycerol 3-phosphate + cis-hexadec-9-enoyl-[acyl-carrier protein] (n-C16:1) -> 1-hexadec-9-enoyl-sn-glycerol 3-phosphate + acyl carrier protein | cytosol | 2.3.1.15 | plsX and C811_RS05695 | -
1-hexadec-7-enoyl-sn-glycerol 3-phosphate O-acyltransferase (n-C16:1) | 1-hexadec-9-enoyl-sn-glycerol 3-phosphate + cis-hexadec-9-enoyl-[acyl-carrier protein] (n-C16:1) -> acyl carrier protein + 1,2-dihexadec-9-enoyl-sn-glycerol 3-phosphate | cytosol | 2.3.1.51 | C811_RS05675 | -
CDP-diacylglycerol synthetase (n-C16:1) | CTP + H+ + 1,2-dihexadec-9-enoyl-sn-glycerol 3-phosphate -> CDP-1,2-dihexadec-9-enoylglycerol + Diphosphate | cytosol | 2.7.7.41 | C811_RS0104050 | -
Phosphatidylglycerol synthase (n-C16:1) | CDP-1,2-dihexadec-9-enoylglycerol + Glycerol 3-phosphate -> CMP + H+ + Phosphatidylglycerophosphate (dihexadec-9-enoyl, n-C16:1) | cytosol | 2.7.8.5 | pgsA or C811_RS06740 | -
phosphatidylglycerol phosphate phosphatase (n-C16:1) | H2O + Phosphatidylglycerophosphate (dihexadec-9-enoyl, n-C16:1) -> Phosphatidylglycerol (dihexadec-9-enoyl, n-C16:1) + phosphate | cytosol | 3.1.3.27 | C811_RS13110 | -
Lysophospholipase L1 (2-acylglycerophosphotidate, n-C16:1) | 1-hexadec-9-enoyl-sn-glycerol 3-phosphate + H2O -> Glycerol 3-phosphate + H+ + Hexadecenoate (n-C16:1) | cytosol | 3.1.1.5 | C811_RS05305 | -
glycerol-3-phosphate acyltransferase (C18:0) | Glycerol 3-phosphate + Octadecanoyl-ACP (n-C18:0ACP) -> 1-octadecanoyl-sn-glycerol 3-phosphate + acyl carrier protein | cytosol | 2.3.1.15 | C811_RS05695 and plsX | -
1-octadecanoyl-sn-glycerol 3-phosphate O-acyltransferase (n-C18:0) | 1-octadecanoyl-sn-glycerol 3-phosphate + Octadecanoyl-ACP (n-C18:0ACP) -> acyl carrier protein + 1,2-dioctadecanoyl-sn-glycerol 3-phosphate | cytosol | 2.3.1.51 | C811_RS05675 | -
Lysophospholipase L1 (2-acylglycerophosphotidate, n-C18:0) | 1-octadecanoyl-sn-glycerol 3-phosphate + H2O -> Glycerol 3-phosphate + H+ + octadecanoate (n-C18:0) | cytosol | 3.1.1.5 | C811_RS05305 | -
glycerol-3-phosphate acyltransferase (C18:1) | Glycerol 3-phosphate + cis-octadec-11-enoyl-[acyl-carrier protein] (n-C18:1) -> 1-octadec-11-enoyl-sn-glycerol 3-phosphate + acyl carrier protein | cytosol | 2.3.1.15 | C811_RS05695 and plsX | -
1-octadec-7-enoyl-sn-glycerol 3-phosphate O-acyltransferase (n-C18:1) | 1-octadec-11-enoyl-sn-glycerol 3-phosphate + cis-octadec-11-enoyl-[acyl-carrier protein] (n-C18:1) -> acyl carrier protein + 1,2-dioctadec-11-enoyl-sn-glycerol 3-phosphate | cytosol | 2.3.1.51 | C811_RS05675 | -
CDP-diacylglycerol synthetase (n-C18:1) | CTP + H+ + 1,2-dioctadec-11-enoyl-sn-glycerol 3-phosphate -> CDP-1,2-dioctadec-11-enoylglycerol + Diphosphate | cytosol | 2.7.7.41 | C811_RS0104050 | -
Phosphatidylglycerol synthase (n-C18:1) | CDP-1,2-dioctadec-11-enoylglycerol + Glycerol 3-phosphate -> CMP + H+ + Phosphatidylglycerophosphate (dioctadec-11-enoyl, n-C18:1) | cytosol | 2.7.8.5 | pgsA or C811_RS06740 | -
phosphatidylglycerol phosphate phosphatase (n-C18:1) | H2O + Phosphatidylglycerophosphate (dioctadec-11-enoyl, n-C18:1) -> Phosphatidylglycerol (dioctadec-11-enoyl, n-C18:1) + phosphate | cytosol | 3.1.3.27 | C811_RS13110 | -
Lysophospholipase L1 (2-acylglycerophosphotidate, n-C18:1) | 1-octadec-11-enoyl-sn-glycerol 3-phosphate + H2O -> Glycerol 3-phosphate + H+ + octadecenoate (n-C18:1) | cytosol | 3.1.1.5 | C811_RS05305 | -
anteisopentadecanoyl-glycerol-3-phosphate O-acyltransferase | fa4coa,Anteiso-C15:0 CoA Anteisopentadecanoyl-CoA + Glycerol 3-phosphate + H+ -> 1-anteisopentadecanoyl-sn-glycerol 3-phosphate (12-methyl-tetradecanoyl, anteiso-C15) + CoA | cytosol | 2.3.1.15 | plsX and C811_RS05695 | -
anteisopentadecanoyl-1-acylglycerol-3-phosphate O-acyltransferase | 1-anteisopentadecanoyl-sn-glycerol 3-phosphate (12-methyl-tetradecanoyl, anteiso-C15) + fa4coa,Anteiso-C15:0 CoA Anteisopentadecanoyl-CoA -> CoA + H+ + 1,2-dianteisopentadecanoyl-sn-glycerol 3-phosphate (12-methyl-tetradecanoyl, anteiso-C15) | cytosol | 2.3.1.51 | C811_RS05675 | -
anteisopentadecanoyl-phosphatidate cytidylyltransferase | CTP + H+ + 1,2-dianteisopentadecanoyl-sn-glycerol 3-phosphate (12-methyl-tetradecanoyl, anteiso-C15) -> CDP-1,2-dianteisopentadecanoylglycerol (12-methyl-tetradecanoyl, anteiso-C15) + Diphosphate | cytosol | 2.7.7.41 | C811_RS0104050 | -
anteisopentadecanoyl-CDPdiacylglycerolsn-glycerol-3-phosphate 3-phosphatidyltransferase | CDP-1,2-dianteisopentadecanoylglycerol (12-methyl-tetradecanoyl, anteiso-C15) + Glycerol 3-phosphate -> CMP + H+ + Phosphatidylglycerophosphate (12-methyl-tetradecanoyl, anteiso-C15) | cytosol | 2.7.8.5 | C811_RS06740 or pgsA | -
anteisopentadecanoyl-Phosphatidylglycerophosphate phosphohydrolase | H2O + Phosphatidylglycerophosphate (12-methyl-tetradecanoyl, anteiso-C15) -> Phosphatidylglycerol (12-methyl-tetradecanoyl, anteiso-C15) + phosphate | cytosol | 3.1.3.27 | C811_RS13110 | -
anteisoheptadecanoyl-glycerol-3-phosphate O-acyltransferase | fa12coa,Anteiso-C17:0 CoA Anteisoheptadecanoyl-CoA + Glycerol 3-phosphate -> 1-anteisoheptadecanoyl-sn-glycerol 3-phosphate (14-methyl-hexadecanoyl, anteiso-C17) + CoA | cytosol | 2.3.1.15 | C811_RS05695 and plsX | -
anteisoheptadecanoyl-1-acylglycerol-3-phosphate O-acyltransferase | 1-anteisoheptadecanoyl-sn-glycerol 3-phosphate (14-methyl-hexadecanoyl, anteiso-C17) + fa12coa,Anteiso-C17:0 CoA Anteisoheptadecanoyl-CoA -> CoA + 1,2-dianteisoheptadecanoyl-sn-glycerol 3-phosphate (14-methyl-hexadecanoyl, anteiso-C17) | cytosol | 2.3.1.51 | C811_RS05675 | -
anteisoheptadecanoyl-phosphatidate cytidylyltransferase | CTP + H+ + 1,2-dianteisoheptadecanoyl-sn-glycerol 3-phosphate (14-methyl-hexadecanoyl, anteiso-C17) -> CDP-1,2-dianteisoheptadecanoylglycerol (14-methyl-hexadecanoyl, anteiso-C17) + Diphosphate | cytosol | 2.7.7.41 | C811_RS0104050 | -
anteisoheptadecanoyl-CDPdiacylglycerolsn-glycerol-3-phosphate 3-phosphatidyltransferase | CDP-1,2-dianteisoheptadecanoylglycerol (14-methyl-hexadecanoyl, anteiso-C17) + Glycerol 3-phosphate -> CMP + H+ + Phosphatidylglycerophosphate (14-methyl-hexadecanoyl, anteiso-C17) | cytosol | 2.7.8.5 | C811_RS06740 or pgsA | -
anteisoheptadecanoyl-Phosphatidylglycerophosphate phosphohydrolase | H2O + Phosphatidylglycerophosphate (14-methyl-hexadecanoyl, anteiso-C17) -> Phosphatidylglycerol (14-methyl-hexadecanoyl, anteiso-C17) + phosphate | cytosol | 3.1.3.27 | C811_RS13110 | -
anteisoheptadecanoyl-CDPdiacylglycerol-serine O-phosphatidyltransferase | CDP-1,2-dianteisoheptadecanoylglycerol (14-methyl-hexadecanoyl, anteiso-C17) + L-serine -> CMP + H+ + Phosphatidylserine (14-methyl-hexadecanoyl, anteiso-C17) | cytosol | 2.7.8.8 | - | -
anteisoheptadecanoyl-phosphatidylserine decarboxylase | H+ + Phosphatidylserine (14-methyl-hexadecanoyl, anteiso-C17) -> CO2 + Phosphatidylethanolamine (14-methyl-hexadecanoyl, anteiso-C17) | cytosol | 4.1.1.65 | - | -
isotetradecanoyl-glycerol-3-phosphate O-acyltransferase | Glycerol 3-phosphate + H+ + fa1coa,Iso-C14:0 CoA Isotetradecanoyl-CoA -> 1-isotetradecanoyl-sn-glycerol 3-phosphate (12-methyl-tridecanoyl, iso-C14) + CoA | cytosol | 2.3.1.15 | plsX and C811_RS05695 | -
isotetradecanoyl-1-acylglycerol-3-phosphate O-acyltransferase | 1-isotetradecanoyl-sn-glycerol 3-phosphate (12-methyl-tridecanoyl, iso-C14) + fa1coa,Iso-C14:0 CoA Isotetradecanoyl-CoA -> CoA + H+ + 1,2-diisotetradecanoyl-sn-glycerol 3-phosphate (12-methyl-tridecanoyl, iso-C14) | cytosol | 2.3.1.51 | C811_RS05675 | -
isotetradecanoyl-phosphatidate cytidylyltransferase | CTP + H+ + 1,2-diisotetradecanoyl-sn-glycerol 3-phosphate (12-methyl-tridecanoyl, iso-C14) -> CDP-1,2-diisotetradecanoylglycerol (12-methyl-tridecanoyl, iso-C14) + Diphosphate | cytosol | 2.7.7.41 | C811_RS0104050 | -
isotetradecanoyl-CDPdiacylglycerolsn-glycerol-3-phosphate 3-phosphatidyltransferase | CDP-1,2-diisotetradecanoylglycerol (12-methyl-tridecanoyl, iso-C14) + Glycerol 3-phosphate -> CMP + H+ + Phosphatidylglycerophosphate (12-methyltridecanoyl, iso-C14) | cytosol | 2.7.8.5 | C811_RS06740 or pgsA | -
isotetradecanoyl-Phosphatidylglycerophosphate phosphohydrolase | H2O + Phosphatidylglycerophosphate (12-methyltridecanoyl, iso-C14) -> Phosphatidylglycerol (12-methyltridecanoyl, iso-C14) + phosphate | cytosol | 3.1.3.27 | C811_RS13110 | -
isopentadecanoyl-glycerol-3-phosphate O-acyltransferase | Glycerol 3-phosphate + H+ + fa3coa,Iso-C15:0 CoA Isopentadecanoyl-CoA -> 1-isopentadecanoyl-sn-glycerol 3-phosphate (13-methyl-tetradecanoyl, iso-C15) + CoA | cytosol | 2.3.1.15 | plsX and C811_RS05695 | -
isopentadecanoyl-1-acylglycerol-3-phosphate O-acyltransferase | 1-isopentadecanoyl-sn-glycerol 3-phosphate (13-methyl-tetradecanoyl, iso-C15) + fa3coa,Iso-C15:0 CoA Isopentadecanoyl-CoA -> CoA + H+ + 1,2-diisopentadecanoyl-sn-glycerol 3-phosphate (13-methyl-tetradecanoyl, iso-C15) | cytosol | 2.3.1.51 | C811_RS05675 | -
isopentadecanoyl-phosphatidate cytidylyltransferase | CTP + H+ + 1,2-diisopentadecanoyl-sn-glycerol 3-phosphate (13-methyl-tetradecanoyl, iso-C15) -> CDP-1,2-diisopentadecanoylglycerol (13-methyl-tetradecanoyl, iso-C15) + Diphosphate | cytosol | 2.7.7.41 | C811_RS0104050 | -
isopentadecanoyl-CDPdiacylglycerolsn-glycerol-3-phosphate 3-phosphatidyltransferase | CDP-1,2-diisopentadecanoylglycerol (13-methyl-tetradecanoyl, iso-C15) + Glycerol 3-phosphate -> CMP + H+ + Phosphatidylglycerophosphate (13-methyltetradecanoyl, iso-C15) | cytosol | 2.7.8.5 | C811_RS06740 or pgsA | -
isopentadecanoyl-Phosphatidylglycerophosphate phosphohydrolase | H2O + Phosphatidylglycerophosphate (13-methyltetradecanoyl, iso-C15) -> Phosphatidylglycerol (13-methyltetradecanoyl, iso-C15) + phosphate | cytosol | 3.1.3.27 | C811_RS13110 | -
isohexadecanoyl-glycerol-3-phosphate O-acyltransferase | Glycerol 3-phosphate + H+ + fa6coa,Iso-C16:0 CoA Isohexadecanoyl-CoA -> 1-isohexadecanoyl-sn-glycerol 3-phosphate (14-methyl-pentadecanoyl, iso-C16) + CoA | cytosol | 2.3.1.15 | C811_RS05695 and plsX | -
isohexadecanoyl-1-acylglycerol-3-phosphate O-acyltransferase | 1-isohexadecanoyl-sn-glycerol 3-phosphate (14-methyl-pentadecanoyl, iso-C16) + fa6coa,Iso-C16:0 CoA Isohexadecanoyl-CoA -> CoA + H+ + 1,2-diisohexadecanoyl-sn-glycerol 3-phosphate (14-methyl-pentadecanoyl, iso-C16) | cytosol | 2.3.1.51 | C811_RS05675 | -
isohexadecanoyl-phosphatidate cytidylyltransferase | CTP + H+ + 1,2-diisohexadecanoyl-sn-glycerol 3-phosphate (14-methyl-pentadecanoyl, iso-C16) -> CDP-1,2-diisohexadecanoylglycerol (14-methyl-pentadecanoyl, iso-C16) + Diphosphate | cytosol | 2.7.7.41 | C811_RS0104050 | -
isohexadecanoyl-CDPdiacylglycerolsn-glycerol-3-phosphate 3-phosphatidyltransferase | CDP-1,2-diisohexadecanoylglycerol (14-methyl-pentadecanoyl, iso-C16) + Glycerol 3-phosphate -> CMP + H+ + Phosphatidylglycerophosphate (14-methylpentadecanoyl, iso-C16) | cytosol | 2.7.8.5 | pgsA or C811_RS06740 | -
isohexadecanoyl-Phosphatidylglycerophosphate phosphohydrolase | H2O + Phosphatidylglycerophosphate (14-methylpentadecanoyl, iso-C16) -> Phosphatidylglycerol (14-methylpentadecanoyl, iso-C16) + phosphate | cytosol | 3.1.3.27 | C811_RS13110 | -
isoheptadecanoyl-glycerol-3-phosphate O-acyltransferase | Glycerol 3-phosphate + fa11coa, Iso-C17:0 CoA Isoheptadecanoyl-CoA -> 1-isoheptadecanoyl-sn-glycerol 3-phosphate (15-methyl-hexadecanoyl, iso-C17) + CoA | cytosol | 2.3.1.15 | plsX and C811_RS05695 | -
isoheptadecanoyl-1-acylglycerol-3-phosphate O-acyltransferase | 1-isoheptadecanoyl-sn-glycerol 3-phosphate (15-methyl-hexadecanoyl, iso-C17) + fa11coa, Iso-C17:0 CoA Isoheptadecanoyl-CoA -> CoA + 1,2-diisoheptadecanoyl-sn-glycerol 3-phosphate (15-methyl-hexadecanoyl, iso-C17) | cytosol | 2.3.1.51 | C811_RS05675 | -
isoheptadecanoyl-phosphatidate cytidylyltransferase | CTP + H+ + 1,2-diisoheptadecanoyl-sn-glycerol 3-phosphate (15-methyl-hexadecanoyl, iso-C17) -> CDP-1,2-diisoheptadecanoylglycerol (15-methyl-hexadecanoyl, iso-C17) + Diphosphate | cytosol | 2.7.7.41 | C811_RS0104050 | -
isoheptadecanoyl-CDPdiacylglycerolsn-glycerol-3-phosphate 3-phosphatidyltransferase | CDP-1,2-diisoheptadecanoylglycerol (15-methyl-hexadecanoyl, iso-C17) + Glycerol 3-phosphate -> CMP + H+ + Phosphatidylglycerophosphate (15-methyl-hexadecanoyl, iso-C17) | cytosol | 2.7.8.5 | pgsA or C811_RS06740 | -
isoheptadecanoyl-Phosphatidylglycerophosphate phosphohydrolase | H2O + Phosphatidylglycerophosphate (15-methyl-hexadecanoyl, iso-C17) -> Phosphatidylglycerol (15-methyl-hexadecanoyl, iso-C17) + phosphate | cytosol | 3.1.3.27 | C811_RS13110 | -
isoheptadecanoyl-CDPdiacylglycerol-serine O-phosphatidyltransferase | CDP-1,2-diisoheptadecanoylglycerol (15-methyl-hexadecanoyl, iso-C17) + L-serine -> CMP + H+ + Phosphatidylserine (15-methyl-hexadecanoyl, iso-C17) | cytosol | 2.7.8.8 | - | -
isoheptadecanoyl-phosphatidylserine decarboxylase | H+ + Phosphatidylserine (15-methyl-hexadecanoyl, iso-C17) -> CO2 + Phosphatidylethanolamine (15-methyl-hexadecanoyl, iso-C17) | cytosol | 4.1.1.65 | - | -
glycerol-3-phosphate cytidylyltransferase | CTP + Glycerol 3-phosphate + H+ -> CDPglycerol + Diphosphate | cytosol | 2.7.7.39 | - | -
Glycerol-3-Phosphate Dehydrogenase (NAD) | Glycerol 3-phosphate + NAD+ <-> Dihydroxyacetone phosphate + H+ + NADH | cytosol | 1.1.1.94 | C811_RS05700 | -
Alkaline Phosphatase | Dihydroxyacetone phosphate + H2O -> glycerone + phosphate | cytosol | 3.1.3.1 | C811_RS12765 | -
glycerol-3-phosphate dehydrogenase (NADP) | Glycerol 3-phosphate + NADP+ -> Dihydroxyacetone phosphate + H+ + NADPH | cytosol | 1.1.1.94 | C811_RS05700 | -
Phosphatidylserine syntase (n-C18:0) | CDP-1,2-dioctadecanoylglycerol + L-serine -> CMP + H+ + phosphatidylserine (dioctadecanoyl, n-C18:0) | cytosol | 2.7.8.8 | - | -
Phosphatidylserine decarboxylase (n-C18:0) | H+ + phosphatidylserine (dioctadecanoyl, n-C18:0) -> CO2 + phosphatidylethanolamine (dioctadecanoyl, n-C18:0) | cytosol | 4.1.1.65 | - | -
diacylglycerol kinase (n-C12:0) | 1,2-Diacyl-sn-glycerol (didodecanoyl, n-C12:0) + ATP -> ADP + H+ + 1,2-didodecanoyl-sn-glycerol 3-phosphate | cytosol | 2.7.1.107 | C811_RS0102995 | -
diacylglycerol kinase (n-C14:0) | 1,2-Diacyl-sn-glycerol (ditetradecanoyl, n-C14:0) + ATP -> ADP + H+ + 1,2-ditetradecanoyl-sn-glycerol 3-phosphate | cytosol | 2.7.1.107 | C811_RS0102995 | -
diacylglycerol kinase (n-C14:1) | 1,2-Diacyl-sn-glycerol (ditetradec-7-enoyl, n-C14:1) + ATP -> ADP + H+ + 1,2-ditetradec-7-enoyl-sn-glycerol 3-phosphate | cytosol | 2.7.1.107 | C811_RS0102995 | -
diacylglycerol kinase (n-C16:0) | 1,2-Diacyl-sn-glycerol (dihexadecanoyl, n-C16:0) + ATP -> ADP + H+ + 1,2-dihexadecanoyl-sn-glycerol 3-phosphate | cytosol | 2.7.1.107 | C811_RS0102995 | -
diacylglycerol kinase (n-C16:1) | 1,2-Diacyl-sn-glycerol (dihexadec-9-enoyl, n-C16:1) + ATP -> ADP + H+ + 1,2-dihexadec-9-enoyl-sn-glycerol 3-phosphate | cytosol | 2.7.1.107 | C811_RS0102995 | -
diacylglycerol kinase (n-C18:0) | 1,2-Diacyl-sn-glycerol (dioctadecanoyl, n-C18:0) + ATP -> ADP + H+ + 1,2-dioctadecanoyl-sn-glycerol 3-phosphate | cytosol | 2.7.1.107 | C811_RS0102995 | -
diacylglycerol kinase (n-C18:1) | 1,2-Diacyl-sn-glycerol (dioctadec-11-enoyl, n-C18:1) + ATP -> ADP + H+ + 1,2-dioctadec-11-enoyl-sn-glycerol 3-phosphate | cytosol | 2.7.1.107 | C811_RS0102995 | -
anteisoheptadecanoyl-Diacylglycerol kinase | 1,2-Dianteisoheptadecanoyl-sn-glycerol + ATP -> ADP + H+ + 1,2-dianteisoheptadecanoyl-sn-glycerol 3-phosphate (14-methyl-hexadecanoyl, anteiso-C17) | cytosol | 2.7.1.107 | C811_RS0102995 | -
anteisopentadecanoyl-Diacylglycerol kinase | 1,2-Dianteisopentadecanoyl-sn-glycerol + ATP -> ADP + H+ + 1,2-dianteisopentadecanoyl-sn-glycerol 3-phosphate (12-methyl-tetradecanoyl, anteiso-C15) | cytosol | 2.7.1.107 | C811_RS0102995 | -
isoheptadecanoyl-Diacylglycerol kinase | 1,2-Diisoheptadecanoyl-sn-glycerol + ATP -> ADP + H+ + 1,2-diisoheptadecanoyl-sn-glycerol 3-phosphate (15-methyl-hexadecanoyl, iso-C17) | cytosol | 2.7.1.107 | C811_RS0102995 | -
isohexadecanoyl-Diacylglycerol kinase | 1,2-Diisohexadecanoyl-sn-glycerol + ATP -> ADP + H+ + 1,2-diisohexadecanoyl-sn-glycerol 3-phosphate (14-methyl-pentadecanoyl, iso-C16) | cytosol | 2.7.1.107 | C811_RS0102995 | -
isopentadecanoyl-Diacylglycerol kinase | 1,2-Diisopentadecanoyl-sn-glycerol + ATP -> ADP + H+ + 1,2-diisopentadecanoyl-sn-glycerol 3-phosphate (13-methyl-tetradecanoyl, iso-C15) | cytosol | 2.7.1.107 | C811_RS0102995 | -
isotetradecanoyl-Diacylglycerol kinase | 1,2-Diisotetradecanoyl-sn-glycerol + ATP -> ADP + H+ + 1,2-diisotetradecanoyl-sn-glycerol 3-phosphate (12-methyl-tridecanoyl, iso-C14) | cytosol | 2.7.1.107 | C811_RS0102995 | -
Lysophospholipase L1 (2-acylglycerophosphoethanolamine, n-C12:0) | 1-Acyl-sn-glycero-3-phosphoethanolamine (n-C12:0) + H2O -> laurate + sn-Glycero-3-phosphoethanolamine + H+ | cytosol | 3.1.1.5 | C811_RS05305 | -
Lysophospholipase L1 (2-acylglycerophosphoethanolamine, n-C14:0) | 1-Acyl-sn-glycero-3-phosphoethanolamine (n-C14:0) + H2O -> sn-Glycero-3-phosphoethanolamine + H+ + tetradecanoate (n-C14:0) | cytosol | 3.1.1.5 | C811_RS05305 | -
Lysophospholipase L1 (2-acylglycerophosphoethanolamine, n-C14:1) | 1-Acyl-sn-glycero-3-phosphoethanolamine (n-C14:1) + H2O -> sn-Glycero-3-phosphoethanolamine + H+ + tetradecenoate (n-C14:1) | cytosol | 3.1.1.5 | C811_RS05305 | -
Lysophospholipase L1 (2-acylglycerophosphoethanolamine, n-C16:0) | 1-Acyl-sn-glycero-3-phosphoethanolamine (n-C16:0) + H2O -> sn-Glycero-3-phosphoethanolamine + H+ + Hexadecanoate (n-C16:0) | cytosol | 3.1.1.5 | C811_RS05305 | -
Lysophospholipase L1 (2-acylglycerophosphoethanolamine, n-C16:1) | 1-Acyl-sn-glycero-3-phosphoethanolamine (n-C16:1) + H2O -> sn-Glycero-3-phosphoethanolamine + H+ + Hexadecenoate (n-C16:1) | cytosol | 3.1.1.5 | C811_RS05305 | -
Lysophospholipase L1 (2-acylglycerophosphoethanolamine, n-C18:0) | 1-Acyl-sn-glycero-3-phosphoethanolamine (n-C18:0) + H2O -> sn-Glycero-3-phosphoethanolamine + H+ + octadecanoate (n-C18:0) | cytosol | 3.1.1.5 | C811_RS05305 | -
Lysophospholipase L1 (2-acylglycerophosphoethanolamine, n-C18:1) | 1-Acyl-sn-glycero-3-phosphoethanolamine (n-C18:1) + H2O -> sn-Glycero-3-phosphoethanolamine + H+ + octadecenoate (n-C18:1) | cytosol | 3.1.1.5 | C811_RS05305 | -
Lysophospholipase L1 (2-acylglycerophosphoglycerol, n-C12:0) | 1-Acyl-sn-glycero-3-phosphoglycerol (n-C12:0) + H2O -> laurate + Glycerophosphoglycerol + H+ | cytosol | 3.1.1.5 | C811_RS05305 | -
Lysophospholipase L1 (2-acylglycerophosphoglycerol, n-C14:0) | 1-Acyl-sn-glycero-3-phosphoglycerol (n-C14:0) + H2O -> Glycerophosphoglycerol + H+ + tetradecanoate (n-C14:0) | cytosol | 3.1.1.5 | C811_RS05305 | -
Lysophospholipase L1 (2-acylglycerophosphoglycerol, n-C14:1) | 1-Acyl-sn-glycero-3-phosphoglycerol (n-C14:1) + H2O -> Glycerophosphoglycerol + H+ + tetradecenoate (n-C14:1) | cytosol | 3.1.1.5 | C811_RS05305 | -
Lysophospholipase L1 (2-acylglycerophosphoglycerol, n-C16:0) | 1-Acyl-sn-glycero-3-phosphoglycerol (n-C16:0) + H2O -> Glycerophosphoglycerol + H+ + Hexadecanoate (n-C16:0) | cytosol | 3.1.1.5 | C811_RS05305 | -
Lysophospholipase L1 (2-acylglycerophosphoglycerol, n-C16:1) | 1-Acyl-sn-glycero-3-phosphoglycerol (n-C16:1) + H2O -> Glycerophosphoglycerol + H+ + Hexadecenoate (n-C16:1) | cytosol | 3.1.1.5 | C811_RS05305 | -
Lysophospholipase L1 (2-acylglycerophosphoglycerol, n-C18:0) | 1-Acyl-sn-glycero-3-phosphoglycerol (n-C18:0) + H2O -> Glycerophosphoglycerol + H+ + octadecanoate (n-C18:0) | cytosol | 3.1.1.5 | C811_RS05305 | -
Lysophospholipase L1 (2-acylglycerophosphoglycerol, n-C18:1) | 1-Acyl-sn-glycero-3-phosphoglycerol (n-C18:1) + H2O -> Glycerophosphoglycerol + H+ + octadecenoate (n-C18:1) | cytosol | 3.1.1.5 | C811_RS05305 | -
Lysophospholipase L2 (2-acylglycerophosphotidate, n-C12:0) | 2-dodecanoyl-sn-glycerol 3-phosphate + H2O -> laurate + Glycerol 3-phosphate + 2 H+ | cytosol | 3.1.1.5 | C811_RS05305 | -
Lysophospholipase L2 (2-acylglycerophosphotidate, n-C14:0) | 2-tetradecanoyl-sn-glycerol 3-phosphate + H2O -> Glycerol 3-phosphate + 2 H+ + tetradecanoate (n-C14:0) | cytosol | 3.1.1.5 | C811_RS05305 | -
Lysophospholipase L2 (2-acylglycerophosphotidate, n-C14:1) | 2-tetradec-7-enoyl-sn-glycerol 3-phosphate + H2O -> Glycerol 3-phosphate + 2 H+ + tetradecenoate (n-C14:1) | cytosol | 3.1.1.5 | C811_RS05305 | -
Lysophospholipase L2 (2-acylglycerophosphotidate, n-C16:0) | 2-hexadecanoyl-sn-glycerol 3-phosphate + H2O -> Glycerol 3-phosphate + 2 H+ + Hexadecanoate (n-C16:0) | cytosol | 3.1.1.5 | C811_RS05305 | -
Lysophospholipase L2 (2-acylglycerophosphotidate, n-C16:1) | 2-hexadec-9-enoyl-sn-glycerol 3-phosphate + H2O -> Glycerol 3-phosphate + 2 H+ + Hexadecenoate (n-C16:1) | cytosol | 3.1.1.5 | C811_RS05305 | -
Lysophospholipase L2 (2-acylglycerophosphotidate, n-C18:0) | 2-octadecanoyl-sn-glycerol 3-phosphate + H2O -> Glycerol 3-phosphate + 2 H+ + octadecanoate (n-C18:0) | cytosol | 3.1.1.5 | C811_RS05305 | -
Lysophospholipase L2 (2-acylglycerophosphotidate, n-C18:1) | 2-octadec-11-enoyl-sn-glycerol 3-phosphate + H2O -> Glycerol 3-phosphate + 2 H+ + octadecenoate (n-C18:1) | cytosol | 3.1.1.5 | C811_RS05305 | -
Lysophospholipase L2 (2-acylglycerophosphoethanolamine, n-C12:0) | 2-Acyl-sn-glycero-3-phosphoethanolamine (n-C12:0) + H2O -> laurate + sn-Glycero-3-phosphoethanolamine + H+ | cytosol | 3.1.1.5 | C811_RS05305 | -
Lysophospholipase L2 (2-acylglycerophosphoethanolamine, n-C14:0) | 2-Acyl-sn-glycero-3-phosphoethanolamine (n-C14:0) + H2O -> sn-Glycero-3-phosphoethanolamine + H+ + tetradecanoate (n-C14:0) | cytosol | 3.1.1.5 | C811_RS05305 | -
Lysophospholipase L2 (2-acylglycerophosphoethanolamine, n-C14:1) | 2-Acyl-sn-glycero-3-phosphoethanolamine (n-C14:1) + H2O -> sn-Glycero-3-phosphoethanolamine + H+ + tetradecenoate (n-C14:1) | cytosol | 3.1.1.5 | C811_RS05305 | -
Lysophospholipase L2 (2-acylglycerophosphoethanolamine, n-C16:0) | 2-Acyl-sn-glycero-3-phosphoethanolamine (n-C16:0) + H2O -> sn-Glycero-3-phosphoethanolamine + H+ + Hexadecanoate (n-C16:0) | cytosol | 3.1.1.5 | C811_RS05305 | -
Lysophospholipase L2 (2-acylglycerophosphoethanolamine, n-C16:1) | 2-Acyl-sn-glycero-3-phosphoethanolamine (n-C16:1) + H2O -> sn-Glycero-3-phosphoethanolamine + H+ + Hexadecenoate (n-C16:1) | cytosol | 3.1.1.5 | C811_RS05305 | -
Lysophospholipase L2 (2-acylglycerophosphoethanolamine, n-C18:0) | 2-Acyl-sn-glycero-3-phosphoethanolamine (n-C18:0) + H2O -> sn-Glycero-3-phosphoethanolamine + H+ + octadecanoate (n-C18:0) | cytosol | 3.1.1.5 | C811_RS05305 | -
Lysophospholipase L2 (2-acylglycerophosphoethanolamine, n-C18:1) | 2-Acyl-sn-glycero-3-phosphoethanolamine (n-C18:1) + H2O -> sn-Glycero-3-phosphoethanolamine + H+ + octadecenoate (n-C18:1) | cytosol | 3.1.1.5 | C811_RS05305 | -
Lysophospholipase L2 (2-acylglycerophosphoglycerol, n-C12:0) | 2-Acyl-sn-glycero-3-phosphoglycerol (n-C12:0) + H2O -> laurate + Glycerophosphoglycerol + H+ | cytosol | 3.1.1.5 | C811_RS05305 | -
Lysophospholipase L2 (2-acylglycerophosphoglycerol, n-C14:0) | 2-Acyl-sn-glycero-3-phosphoglycerol (n-C14:0) + H2O -> Glycerophosphoglycerol + H+ + tetradecanoate (n-C14:0) | cytosol | 3.1.1.5 | C811_RS05305 | -
Lysophospholipase L2 (2-acylglycerophosphoglycerol, n-C14:1) | 2-Acyl-sn-glycero-3-phosphoglycerol (n-C14:1) + H2O -> Glycerophosphoglycerol + H+ + tetradecenoate (n-C14:1) | cytosol | 3.1.1.5 | C811_RS05305 | -
Lysophospholipase L2 (2-acylglycerophosphoglycerol, n-C16:0) | 2-Acyl-sn-glycero-3-phosphoglycerol (n-C16:0) + H2O -> Glycerophosphoglycerol + H+ + Hexadecanoate (n-C16:0) | cytosol | 3.1.1.5 | C811_RS05305 | -
Lysophospholipase L2 (2-acylglycerophosphoglycerol, n-C16:1) | 2-Acyl-sn-glycero-3-phosphoglycerol (n-C16:1) + H2O -> Glycerophosphoglycerol + H+ + Hexadecenoate (n-C16:1) | cytosol | 3.1.1.5 | C811_RS05305 | -
Lysophospholipase L2 (2-acylglycerophosphoglycerol, n-C18:0) | 2-Acyl-sn-glycero-3-phosphoglycerol (n-C18:0) + H2O -> Glycerophosphoglycerol + H+ + octadecanoate (n-C18:0) | cytosol | 3.1.1.5 | C811_RS05305 | -
Lysophospholipase L2 (2-acylglycerophosphoglycerol, n-C18:1) | 2-Acyl-sn-glycero-3-phosphoglycerol (n-C18:1) + H2O -> Glycerophosphoglycerol + H+ + octadecenoate (n-C18:1) | cytosol | 3.1.1.5 | C811_RS05305 | -

Genes: C811_RS15185, C811_RS05675, C811_RS12765, C811_RS0102995, C811_RS0104050, plsX, C811_RS05695, C811_RS05700, glpK, C811_RS05305, C811_RS13110, pgsA, C811_RS06740

Subsystem: Glycerophospholipid metabolism